One subsystem of AGORA2 Lachnospiraceae nov ERR1204058, a genome-scale metabolic model of Lachnospiraceae nov ERR1204058, version 2.01: 7 reactions and 4 genes.
Reactions are grouped by the subsystem they have in other AGORA2 strains.

reaction | equation | compartment | EC | gene rule | PMID
Erythrose 4-phosphate dehydrogenase | D-Erythrose 4-phosphate + H2O + NAD+ <-> 4-Phospho-D-erythronate + 2 H+ + NADH | cytoplasm | 1.2.1.72 | ERR1204058.contigs.RAST.CDS.3872 | -
Pyridoxine biosynthesis glutamine amidotransferase | Glyceraldehyde 3-phosphate + L-glutamine + D-ribulose 5-phosphate(2-) -> L-glutamate + 3 H2O + H+ + phosphate + Pyridoxal 5-phosphate | cytoplasm | 2.4.2.- | - | -
O-Phospho-4-hydroxy-L-threonine:2-oxoglutarate aminotransferase | L-glutamate + 2-Oxo-3-hydroxy-4-phosphobutanoate <-> 2-Oxoglutarate + O-Phospho-4-hydroxy-L-threonine | cytoplasm | 2.6.1.52 | ERR1204058.contigs.RAST.CDS.1456 | -
4-Hydroxy-L-threonine synthase | H2O + O-Phospho-4-hydroxy-L-threonine -> 4-Hydroxy-L-threonine + phosphate | cytoplasm | 4.2.3.1 | ERR1204058.contigs.RAST.CDS.2906 | -
Pyridoxamine Kinase | ATP + Pyridoxamine -> ADP + H+ + Pyridoxamine 5-phosphate | cytoplasm | 2.7.1.35 | ERR1204058.contigs.RAST.CDS.2856 | -
Pyridoxal Kinase | ATP + Pyridoxal -> ADP + H+ + Pyridoxal 5-phosphate | cytoplasm | 2.7.1.35 | ERR1204058.contigs.RAST.CDS.2856 | -
Pyridoxine Kinase | ATP + Pyridoxine -> ADP + H+ + Pyridoxine 5-phosphate | cytoplasm | 2.7.1.35 | ERR1204058.contigs.RAST.CDS.2856 | -

Genes: ERR1204058.contigs.RAST.CDS.2906, ERR1204058.contigs.RAST.CDS.3872, ERR1204058.contigs.RAST.CDS.1456, ERR1204058.contigs.RAST.CDS.2856

Subsystem: Vitamin B6 metabolism